Organism: Digitaria exilis
Source: MapMan bin assignment (PLAZA 5.0)

Genes assigned to this bin (22):
Dexi2B01G0009850, Dexi4A01G0012850, Dexi4B01G0012900, Dexi5A01G0022230, Dexi5B01G0022350, Dexi6B01G0008710, Dexi7A01G0001540, Dexi7A01G0001550, Dexi7A01G0001560, Dexi7A01G0001570, Dexi7B01G0002480, Dexi7B01G0002490, Dexi7B01G0002500, Dexi7B01G0002510, Dexi9A01G0022110, Dexi9A01G0046990, Dexi9A01G0047000, Dexi9B01G0021540, Dexi9B01G0046300, Dexi9B01G0046310, Dexi9B01G0046320, Dexi9B01G0046330

MapMan bin: Nutrient uptake > phosphorus assimilation > phosphate uptake > phosphate transporter (PHT1)
Identifier: 25.3.2.1
Parent bin: Nutrient uptake > phosphorus assimilation > phosphate uptake
